XMP biosynthesis via de novo pathway in Besnoitia besnoiti

Class: Purine metabolism. Proteins placed by automatic annotation (unreviewed entries).

Sub-pathway: XMP from IMP
Step 1 of 1: IMP dehydrogenase (EC 1.1.1.205). Genes: BESB_008610 (A0A2A9MKP3)
  IMP + NAD(+) + H2O = XMP + NADH + H(+) [RHEA:11708]
